Reactions with no subsystem in unclassified Eisenbergiella (metagenomic species pangenome msp_0085) (part 2 of 3)
Subsystem of Gut microbiome atlas model msp_0085, a genome-scale metabolic model of unclassified Eisenbergiella (metagenomic species pangenome msp_0085). It holds 530 reactions.

171. Lysophospholipase L1 (2-acylglycerophosphotidate, n-C18:0) (periplasm) (rxn08801), EC 3.1.1.5
   H2O + 1-octadecanoyl-sn-glycerol 3-phosphate => H+ + Glycerol-3-phosphate + ocdca  (cytosol)

172. palmitoyl-glycerol-3-phosphate O-acyltransferase (rxn10202), EC 2.3.1.15
   Glycerol-3-phosphate + Palmitoyl-CoA => CoA + 1-hexadecanoyl-sn-glycerol 3-phosphate  (cytosol)

173. palmitoyl-1-acylglycerol-3-phosphate O-acyltransferase (rxn10211), EC 2.3.1.51
   Palmitoyl-CoA + 1-hexadecanoyl-sn-glycerol 3-phosphate => CoA + 1,2-dihexadecanoyl-sn-glycerol 3-phosphate  (cytosol)

174. isoheptadecanoyl-glycerol-3-phosphate O-acyltransferase (rxn10205), EC 2.3.1.15
   Glycerol-3-phosphate + fa11coa => CoA + 1-isoheptadecanoyl-sn-glycerol 3-phosphate  (cytosol)

175. isoheptadecanoyl-1-acylglycerol-3-phosphate O-acyltransferase (rxn10214), EC 2.3.1.51
   fa11coa + 1-isoheptadecanoyl-sn-glycerol 3-phosphate => CoA + 1,2-diisoheptadecanoyl-sn-glycerol 3-phosphate  (cytosol)

176. anteisoheptadecanoyl-glycerol-3-phosphate O-acyltransferase (rxn10206), EC 2.3.1.15
   Glycerol-3-phosphate + fa12coa => CoA + 1-anteisoheptadecanoyl-sn-glycerol 3-phosphate  (cytosol)

177. anteisoheptadecanoyl-1-acylglycerol-3-phosphate O-acyltransferase (rxn10215), EC 2.3.1.51
   fa12coa + 1-anteisoheptadecanoyl-sn-glycerol 3-phosphate => CoA + 1,2-dianteisoheptadecanoyl-sn-glycerol 3-phosphate  (cytosol)

178. isotetradecanoyl-glycerol-3-phosphate O-acyltransferase (rxn10207), EC 2.3.1.15
   Glycerol-3-phosphate + fa1coa => CoA + 1-isotetradecanoyl-sn-glycerol 3-phosphate  (cytosol)

179. isotetradecanoyl-1-acylglycerol-3-phosphate O-acyltransferase (rxn10216), EC 2.3.1.51
   fa1coa + 1-isotetradecanoyl-sn-glycerol 3-phosphate => CoA + 1,2-diisotetradecanoyl-sn-glycerol 3-phosphate  (cytosol)

180. isopentadecanoyl-glycerol-3-phosphate O-acyltransferase (rxn10208), EC 2.3.1.15
   Glycerol-3-phosphate + fa3coa => CoA + 1-isopentadecanoyl-sn-glycerol 3-phosphate  (cytosol)

181. isopentadecanoyl-1-acylglycerol-3-phosphate O-acyltransferase (rxn10217), EC 2.3.1.51
   fa3coa + 1-isopentadecanoyl-sn-glycerol 3-phosphate => CoA + 1,2-diisopentadecanoyl-sn-glycerol 3-phosphate  (cytosol)

182. anteisopentadecanoyl-glycerol-3-phosphate O-acyltransferase (rxn10209), EC 2.3.1.15
   Glycerol-3-phosphate + fa4coa => CoA + 1-anteisopentadecanoyl-sn-glycerol 3-phosphate  (cytosol)

183. anteisopentadecanoyl-1-acylglycerol-3-phosphate O-acyltransferase (rxn10218), EC 2.3.1.51
   fa4coa + 1-anteisopentadecanoyl-sn-glycerol 3-phosphate => CoA + 1,2-dianteisopentadecanoyl-sn-glycerol 3-phosphate  (cytosol)

184. isohexadecanoyl-glycerol-3-phosphate O-acyltransferase (rxn10210), EC 2.3.1.15
   Glycerol-3-phosphate + fa6coa => CoA + 1-isohexadecanoyl-sn-glycerol 3-phosphate  (cytosol)

185. isohexadecanoyl-1-acylglycerol-3-phosphate O-acyltransferase (rxn10219), EC 2.3.1.51
   fa6coa + 1-isohexadecanoyl-sn-glycerol 3-phosphate => CoA + 1,2-diisohexadecanoyl-sn-glycerol 3-phosphate  (cytosol)

186. fatty-acid-CoA ligase (octadecanoate transport via vectoral Co-A coupling) (rxn08454), EC 6.2.1.3
   ATP + CoA + H+ + ocdca => PPi + AMP + strcoa  (cytosol)

187. stearoyl-1-acylglycerol-3-phosphate O-acyltransferase (rxn10213), EC 2.3.1.51
   strcoa + 1-octadecanoyl-sn-glycerol 3-phosphate => CoA + 1,2-dioctadecanoyl-sn-glycerol 3-phosphate  (cytosol)

188. fatty-acid-CoA ligase (hexadecenoate transport via vectoral Co-A coupling) (rxn08453), EC 6.2.1.3
   ATP + CoA + H+ + hexadecenoate => PPi + AMP + Hexadecenoyl-CoA  (cytosol)

189. myristoyl-1-acylglycerol-3-phosphate O-acyltransferase (rxn10212), EC 2.3.1.51
   Myristoyl-CoA + 1-tetradecanoyl-sn-glycerol 3-phosphate => CoA + 1,2-ditetradecanoyl-sn-glycerol 3-phosphate  (cytosol)

190. fatty-acid-CoA ligase (octadecenoate transport via vectoral Co-A coupling) (rxn08455), EC 6.2.1.3
   ATP + CoA + H+ + octadecenoate => PPi + AMP + Octadecenoyl-CoA  (cytosol)

191. Lysophospholipase L1 (2-acylglycerophosphotidate, n-C14:1) (periplasm) (rxn08798), EC 3.1.1.5
   H2O + 1-tetradec-7-enoyl-sn-glycerol 3-phosphate => H+ + Glycerol-3-phosphate + tetradecenoate  (cytosol)

192. fatty-acid-CoA ligase (tetradecenoate transport via vectoral Co-A coupling) (rxn08451), EC 6.2.1.3
   ATP + CoA + H+ + tetradecenoate => PPi + AMP + Tetradecenoyl-CoA  (cytosol)

193. 1-tetradecanoyl-sn-glycerol 3-phosphate O-acyltransferase (n-C12:0) (rxn08083), EC 2.3.1.51
   Dodecanoyl-ACP + 1-dodecanoyl-sn-glycerol 3-phosphate => ACP + 1,2-didodecanoyl-sn-glycerol 3-phosphate  (cytosol)

194. Lysophospholipase L1 (2-acylglycerophosphotidate, n-C12:0) (periplasm) (rxn08796), EC 3.1.1.5
   H2O + 1-dodecanoyl-sn-glycerol 3-phosphate => H+ + Glycerol-3-phosphate + ddca  (cytosol)

195. fatty-acid-CoA ligase (dodecanoate transport via vectoral Co-A coupling) (rxn08449), EC 6.2.1.3
   ATP + CoA + H+ + ddca => PPi + AMP + Lauroyl-CoA  (cytosol)

196. Glycerone phosphate phosphohydrolase (alkaline optimum) (rxn00743), EC 3.1.3.1
   H2O + Glycerone-phosphate => Phosphate + H+ + Glycerone  (cytosol)

197. Dethiobiotin:sulfur sulfurtransferase (rxn00796), EC 2.8.1.6
   2 S + Dethiobiotin => BIOT + H2S  (cytosol)

198. Biotin:apo-[acetyl-CoA:carbondioxide ligase (ADP-forming)] ligase (rxn06726), EC 6.3.4.15
   ATP + H+ + BIOT + Apo-[acetyl-CoA carboxylase] => PPi + AMP + Holo-[acetyl-CoA carboxylase]  (cytosol)

199. D-Galactose:NAD+ 1-oxidoreductase (rxn00809), EC 1.1.1.21
   NADH + Dulcose => NAD + 3 H+ + Galactose  (cytosol)

200. aldose-1-epimerase (rxn08582), EC 5.1.3.3
   beta D-Galactose <=> Galactose  (cytosol)

201. D-Galactose:NADP+ 1-oxidoreductase (rxn00811), EC 1.1.1.21
   NADPH + Dulcose => NADP + 3 H+ + Galactose  (cytosol)

202. sn-Glycero-3-phospho-1-inositol glycerophosphohydrolase (rxn00889), EC 3.1.4.44, 3.1.4.46
   H2O + sn-glycero-3-Phospho-1-inositol => Glycerol-3-phosphate + L-Inositol  (cytosol)

203. Phenol sulfate sulfohydrolase (rxn00925), EC 3.1.6.1
   H2O + Arylsulfate => Sulfate + H+ + Phenol  (cytosol)

204. S-(5-deoxy-D-ribos-5-yl)-L-homocysteine homocysteine-lyase (rxn00955), EC 4.4.1.21
   H2O + S-Ribosylhomocysteine => D-Ribose + Homocysteine  (cytosol)

205. N-D-ribosylpurine ribohydrolase (rxn01683), EC 3.2.2.1
   H2O + Nebularine <=> D-Ribose + Purine  (cytosol)

206. Purine nucleoside:orthophosphate ribosyltransferase (rxn01684), EC 2.4.2.1
   Phosphate + H+ + Nebularine <=> Purine + Ribose 1-phosphate  (cytosol)

207. citrate hydro-lyase (rxn00973), EC 4.2.1.3
   Citrate <=> Isocitrate  (cytosol)

208. alpha-D-Glucosiduronate glucuronohydrolase (rxn01078), EC 3.2.1.139
   H2O + alpha-D-Glucuronoside => Alcohol + Glucuronate  (cytosol)

209. Bilirubin beta-diglucuronide glucuronosohydrolase (rxn11641), EC 1.-.-.-, 3.2.1.31
   2 H2O + 6 H+ + Bilirubin-bisglucuronoside + Donor <=> 2 Glucuronate + D-Urobilinogen + Oxidized donor  (cytosol)

210. Lactose 6-phosphate galactohydrolase (rxn01228), EC 3.2.1.23
   H2O + Lactose-6-phosphate => Phosphate + H+ + LACT  (cytosol)

211. Lactose galactohydrolase (rxn00816), EC 3.2.1.108, 3.2.1.23
   H2O + LACT => D-Glucose + Galactose  (cytosol)

212. xylose isomerase (rxn00223), EC 5.3.1.5
   D-Glucose <=> D-Fructose  (cytosol)

213. ATP:D-fructose 6-phosphotransferase (rxn00547), EC 2.7.1.1, 2.7.1.4
   ATP + D-Fructose => ADP + D-fructose-6-phosphate  (cytosol)

214. Amylomaltase (maltohexaose) (rxn08129), EC 2.4.1.25
   Maltose + Maltohexaose <=> D-Glucose + Maltoheptaose  (cytosol)

215. Glucokinase (rxn09502), EC 2.7.1.2
   ATP + D-Glucose => ADP + beta-D-Glucose 6-phosphate  (cytosol)

216. beta-glucosidase (methyl-alpha-D-glucoside) (rxn09978), EC 3.2.1.21
   H2O + alpha-Methyl-D-glucoside <=> D-Glucose + Methanol  (cytosol)

217. beta-glucosidase (rxn09979), EC 3.2.1.21
   H2O + beta-Methylglucoside <=> D-Glucose + Methanol  (cytosol)

218. Hydorogen-peroxide:hydrogen-peroxide oxidoreductase (rxn00427), EC 1.11.1.6, 1.11.1.7
   H2O2 + Methanol => 2 H2O + Formaldehyde  (cytosol)

219. Protein-L-glutamate-O4-methyl-ester acylhydrolase (rxn06196), EC 3.1.1.61
   H2O + Protein glutamate methyl ester <=> H+ + Methanol + Protein glutamate  (cytosol)

220. S-Adenosyl-L-methionine:protein-L-glutamate O-methyltransferase (rxn06195), EC 2.1.1.80
   S-Adenosyl-L-methionine + Protein glutamate => S-Adenosyl-homocysteine + Protein glutamate methyl ester  (cytosol)

221. butanoate:NAD+ delta2-oxidoreductase (rxn01237), EC 1.3.1.31
   NADH + H+ + 2-Butenoate => NAD + Butyrate  (cytosol)

222. Isomaltose 6-alpha-D-glucanohydrolase (rxn01259), EC 3.2.1.10
   H2O + Brachiose => 2 D-Glucose  (cytosol)

223. N-Acyl-O-acetylneuraminate O-acetylesterase (rxn01321), EC 3.1.1.53
   H2O + N-Acetyl-O-acetylneuraminate => Acetate + H+ + Neu5Ac  (cytosol)

224. 3beta-Hydroxyandrost-5-en-17-one:NADP+ 3-oxidoreductase (rxn01339), EC 1.1.1.145, 5.3.3.1
   NADP + DHA <=> NADPH + H+ + Androstenedione  (cytosol)

225. N-Sulfo-D-glucosamine sulfohydrolase (rxn01441), EC 3.10.1.1
   H2O + N-Sulfo-D-glucosamine => Sulfate + GLUM  (cytosol)

226. Pyrimidine-5'-nucleotide phosphoribo(deoxyribo)hydrolase (rxn01562), EC 3.2.2.10
   H2O + Pyrimidine 5'-nucleotide => 3 H+ + ribose-5-phosphate + Pyrimidine  (cytosol)

227. Pregnenolone:NADP+ 3-oxidoreductase (rxn01587), EC 1.1.1.145, 5.3.3.1
   NADP + Pregnenolone <=> NADPH + H+ + Progesterone  (cytosol)

228. ATP:streptomycin 3''-adenylyltransferase (rxn01594), EC 2.7.7.47
   ATP + Streptomycin => PPi + 3''-Adenylylstreptomycin  (cytosol)

229. Shikimate:NADP+ 5-oxidoreductase (rxn01741), EC 1.1.1.25
   NADPH + H+ + 5-Dehydroshikimate => NADP + Shikimate  (cytosol)

230. Testosterone delta5-delat4-isomerase (rxn01810), EC 1.1.1.145, 5.3.3.1
   NADPH + H+ + Testosterone <=> NADP + Androstenediol  (cytosol)

231. Lactaldehyde:NAD+ 1-oxidoreductase (rxn01835), EC 1.1.1.21
   NADH + H+ + 2-Oxopropanal => NAD + Lactaldehyde  (cytosol)

232. Propane-1,2-diol:NAD+ 1-oxidoreductase (rxn01879), EC 1.1.1.21
   NADPH + H+ + Lactaldehyde => NADP + 1,2-Propanediol  (cytosol)

233. 5alpha-cholestan-3-one:NADP+ delta7-oxidoreductase (rxn01901), EC 1.3.1.22
   NADPH + H+ + Cholestenone => NADP + 5alpha-Cholestan-3-one  (cytosol)

234. 3-Oxo-delta5-steroid delta5-delat4-isomerase (rxn01914), EC 5.3.3.1
   3-Oxo-delta5-steroid <=> 3-Oxo-delta4-steroid  (cytosol)

235. Hydorogen-peroxide:hydrogen-peroxide oxidoreductase (rxn01932), EC 1.11.1.6
   3 O2 + 2 3-Hydroxyanthranilate => 3 H2O2 + Cinnavalininate  (cytosol)

236. 2-Acyl-sn-glycero-3-phosphocholine acylhydrolase (rxn01982), EC 3.1.1.5
   H2O + 3-Lysolecithin => Carboxylic acid + H+ + Glycerophosphocholine  (cytosol)

237. (R)-10-Hydroxystearate 10-hydro-lyase (rxn02023), EC 4.2.1.53
   H2O + Oleate => (R)-10-Hydroxystearate  (cytosol)

238. Cortisol delta5-delat4-isomerase (rxn02040), EC 1.1.1.145, 5.3.3.1
   NADPH + H+ + Cortisol <=> NADP + 11beta,17alpha,21-Trihydroxypregnenolone  (cytosol)

239. 2-Propyn-1-al:NAD+ oxidoreductase (rxn02106), EC 1.2.1.3
   H2O + NAD + 2-Propyn-1-al => NADH + 2 H+ + Propynoate  (cytosol)

240. dTDPglucose 4-epimerase (rxn02138), EC 5.1.3.2
   dTDPglucose <=> dTDP-galactose  (cytosol)

241. 2-Acetolactate methylmutase (rxn02187), EC 5.4.99.3, 1.1.1.86
   2-Oxo-3-hydroxyisovalerate => ALCTT  (cytosol)

242. 3'-Ribonucleotide phosphohydrolase (rxn02195), EC 3.1.3.6
   H2O + 3'-Ribonucleotide => Phosphate + H+ + Ribonucleoside  (cytosol)

243. (2R,3S)-2,3-dimethylmalate hydro-lyase (dimethylmaleate-forming) (rxn02203), EC 4.2.1.85
   (2R,3S)-2,3-Dimethylmalate <=> H2O + Dimethylmaleic acid  (cytosol)

244. 3beta-Hydroxy-delta5-steroid:NAD+ 3-oxidoreductase (rxn02272), EC 1.1.1.145
   NADH + H+ + 3-Oxo-delta5-steroid => NAD + 3beta-Hydroxy-delta5-steroid  (cytosol)

245. 17alpha-Hydroxypregnenolone:NADP+ 3-oxidoreductase (rxn02386), EC 1.1.1.145, 5.3.3.1
   NADP + 17alpha-Hydroxypregnenolone <=> NADPH + H+ + 17alpha-Hydroxyprogesterone  (cytosol)

246. Nucleoside-2',3'-cyclic-phosphate 3'-nucleotidohydrolase (rxn02454), EC 3.1.4.16
   H2O + 2',3'-Cyclic nucleotide => Nucleoside 3'-phosphate  (cytosol)

247. Galactosylglycerol galactohydrolase (rxn02581), EC 3.2.1.23
   H2O + Galactosylglycerol => Glycerol + Galactose  (cytosol)

248. (S,S)-Butane-2,3-diol:NAD+ oxidoreductase (rxn02632), EC 1.1.1.76
   NAD + (S,S)-2,3-Butanediol <=> NADH + H+ + (S)-Acetoin  (cytosol)

249. Digalactosylceramide galactohydrolase (rxn02822), EC 3.2.1.22
   H2O + Digalactosylceramide => Galactose + Cerebroside  (cytosol)

250. N-Acetylmuramoyl-Ala amidohydrolase (rxn02875), EC 3.5.1.28
   H2O + N-Acetylmuramoyl-Ala <=> L-Alanine + N-Acetyl-D-muramoate  (cytosol)

251. N-Acetylmuramoyl-Ala amidohydrolase (rxn14346), EC 3.5.1.28
   H2O + N-Acetylmuramoyl-Ala <=> L-Alanine + N-Acetylmuramate  (cytosol)

252. 21-Hydroxypregnenolone:NADP+ 3-oxidoreductase (rxn02906), EC 1.1.1.145, 5.3.3.1
   NADP + 21-Hydroxypregnenolone <=> NADPH + H+ + DOC  (cytosol)

253. Trihexosylceramide N-acetylhexosaminohydrolase (rxn02922), EC 3.2.1.52
   H2O + Globoside => N-Acetyl-D-chondrosamine + Trihexosylceramide  (cytosol)

254. 3-Phospho-D-erythronate hydro-lyase (rxn02936), EC 4.2.1.11
   3-Phospho-D-erythronate <=> H2O + Phosphoenol-4-deoxy-3-tetrulosonate  (cytosol)

255. (S)-4-Amino-5-oxopentanoate:NADP+ 5-oxidoreductase (rxn02990), EC 1.2.1.41
   NADP + Phosphate + L-Glutamate1-semialdehyde <=> NADPH + L-Glutamyl 1-phosphate  (cytosol)

256. Androstan-3alpha,17beta-diol:NAD+ oxidoreductase (rxn03008), EC 1.1.1.53
   NADH + H+ + Androstanolone => NAD + Androstan-3alpha,17beta-diol  (cytosol)

257. Glycoprotein-N-acetyl-D-glucosaminyl-phospho-D-mannose (rxn03036), EC 3.1.4.45
   H2O + Glycoprotein N-acetyl-D-glucosaminyl-phospho-D-mannose => N-Acetyl-D-glucosamine + Glycoprotein phospho-D-mannose  (cytosol)

258. beta-D-Galactopyranosyl-(13)-N-acetyl-D-hexosamine:phosphate (rxn03634), EC 2.4.1.211
   Phosphate + H+ + Lacto-N-biose <=> N-Acetyl-D-glucosamine + D-Galactose 1-phosphate  (cytosol)

259. D-galactose 1-phosphatase (rxn08571), EC 3.1.3.10
   H2O + D-Galactose 1-phosphate => Phosphate + H+ + Galactose  (cytosol)

260. 3beta-hydroxy-4beta-methyl-5alpha-cholest-7-ene-4alpha- (rxn03093), EC 1.1.1.170
   NAD + 3beta-Hydroxy-4beta-methyl-5alpha-cholest-7-ene-4alpha-carboxylate <=> NADH + CO2 + 4alpha-Methyl-5alpha-cholest-7-en-3-one  (cytosol)

261. 3beta-hydroxy-4beta-methyl-5alpha-cholest-7-ene-4alpha- (rxn04947), EC 1.1.1.170
   NADP + 3beta-Hydroxy-4beta-methyl-5alpha-cholest-7-ene-4alpha-carboxylate <=> NADPH + CO2 + 4alpha-Methyl-5alpha-cholest-7-en-3-one  (cytosol)

262. 1-(1-Alkenyl)-sn-glycero-3-phosphocholine acylhydrolase (rxn03102), EC 3.1.1.5
   H2O + 1-Alkenylglycerophosphocholine => H+ + Glycerophosphocholine + Alkenate  (cytosol)

263. UDPgalactose:beta-D-galactosyl-1,4-N-acetyl-D-glucosamine (rxn03123), EC 2.4.1.87
   UDP-galactose + N-Acetyllactosamine <=> UDP + alpha-D-Galactosyl-1,3-beta-D-galactosyl-1,4-N-acetyl-D-glucosamine  (cytosol)

264. UDPgalactose:beta-D-galactosyl-beta-1,4-N-acetyl-D-glucosaminyl- (rxn03158), EC 2.4.1.87
   UDP-galactose + beta-D-Galactosyl-beta-1,4-N-acetyl-D-glucosaminylglycopeptide <=> UDP + alpha-D-Galactosyl-1,3-D-galactosylbeta-1,4-N-acetyglucosaminyl- glycopeptide  (cytosol)

265. 16alpha-Hydroxyandrost-4-ene-3,17-dione delta5-delat4-isomerase (rxn03199), EC 1.1.1.145, 5.3.3.1
   NADPH + H+ + 4-Androsten-16alpha-ol-3,17-dione <=> NADP + 16alpha-Hydroxydehydroepiandrosterone  (cytosol)

266. ATP:L-methione S-adenosyltransferase (rxn03264), EC 2.5.1.6
   H2O + ATP + Selenomethionine <=> Phosphate + PPi + Se-Adenosylselenomethionine  (cytosol)

267. dTDP-6-deoxy-L-mannose:NADP+ 4-oxidoreductase (rxn03269), EC 1.1.1.133
   NADPH + H+ + GDP-4-oxo-L-rhamnose => NADP + GDP-L-rhamnose  (cytosol)

268. rxn03282, EC 1.1.1.1
   NAD + 5beta-Cholestane-3alpha,7alpha,26-triol <=> NADH + H+ + 3alpha,7alpha-Dihydroxy-5beta-cholestan-26-al  (cytosol)

269. 3alpha,7alpha-Dihydroxy-5beta-cholestan-26-al:NAD+ oxidoreductase (rxn03106), EC 1.2.1.3
   H2O + NAD + 3alpha,7alpha-Dihydroxy-5beta-cholestan-26-al => NADH + 2 H+ + 3alpha,7alpha-Dihydroxy-5beta-cholestanate  (cytosol)

270. 11-Deoxycortisol delta5-delat4-isomerase (rxn03319), EC 1.1.1.145, 5.3.3.1
   NADPH + H+ + Cortodoxone <=> NADP + 17alpha,21-Dihydroxypregnenolone  (cytosol)

271. Se-Adenosylselenohomocysteine hydrolase (rxn03378), EC 3.3.1.1
   H2O + Se-Adenosylselenohomocysteine <=> Adenosine + Selenohomocysteine  (cytosol)

272. Bilirubin beta-diglucuronide glucuronosohydrolase (rxn03387), EC 3.2.1.31
   2 H2O + 4 H+ + Bilirubin-bisglucuronoside => 2 Glucuronate + D-Urobilinogen  (cytosol)

273. Undecaprenyl-diphospho-N-acetylmuramoyl-(N-acetylglucosamine)- (rxn03409), EC 6.3.1.2
   ATP + NH3 + Undecaprenyl-diphospho-N-acetylmuramoyl--N-acetylglucosamine-L-ala-D-glu-meso-2-6-diaminopimeloyl-D-ala-D-ala => ADP + Phosphate + H+ + Undecaprenyl-diphospho-N-acetylmuramoyl-(N-acetylglucosamine)-L-alanyl-D-glutaminyl-meso-2,6-diaminopimeloyl-D-alanyl-D-alanine  (cytosol)

274. Gal-beta1->3GalNAc-beta1->4Gal-beta1->4Glc-beta1->1'Cer (rxn03462), EC 3.2.1.23
   H2O + GA1 => Galactose + GA2  (cytosol)

275. beta-D-Galactosyl-1,4-beta-D-glucosylceramide (rxn02495), EC 3.2.1.52
   H2O + GA2 => N-Acetyl-D-chondrosamine + LacCer  (cytosol)

276. Acylneuraminyl hydrolase (rxn03465), EC 3.2.1.18
   H2O + GQ1 => Neu5Ac + GT1b  (cytosol)

277. rxn03467, EC 3.2.1.18
   H2O + GT1b => Neu5Ac + GD1b  (cytosol)

278. rxn03548, EC 1.1.1.1
   trans-3-Chloro-2-propene-1-ol => 2 H+ + 3-Chloroallyl aldehyde  (cytosol)

279. ADPglucose:sn-glycerol-3-phosphate 2-beta-D-glucosyltransferase (rxn03553), EC 1.2.1.3
   H2O + 3-Chloroallyl aldehyde => 3 H+ + cis-3-Chloroacrylic acid  (cytosol)

280. rxn03549, EC 1.1.1.1
   cis-3-Chloro-2-propene-1-ol => 2 H+ + 3-Chloroallyl aldehyde  (cytosol)

281. 2-Hydroxy-5-methyl-cis,cis-muconic semialdehyde formylhydrolase (rxn03608), EC 3.7.1.9
   H2O + 2-Hydroxy-5-methyl-cis,cis-muconic semialdehyde => Formate + H+ + 2-Oxohex-trans-4-enoate  (cytosol)

282. Formyl-L-methionyl peptide amidohydrolase (rxn06947), EC 3.5.1.88
   H2O + Formyl-L-methionyl peptide <=> Formate + H+ + Methionyl peptide  (cytosol)

283. trans-hexaprenyltranstransferase (rxn03891), EC 2.5.1.30
   Isopentenyldiphosphate + all-trans-Hexaprenyl diphosphate => PPi + all-trans-Heptaprenyl diphosphate  (cytosol)

284. (R)-2-Hydroxyacid:NADP+ oxidoreductase (rxn03964), EC 1.1.1.272
   NADP + (S)-3-Sulfolactate <=> NADPH + H+ + 3-Sulfopyruvate  (cytosol)

285. nitric oxide, NAD(P)H2:oxygen oxidoreductase (rxn03990), EC 1.14.12.17
   NADH + 2 O2 + 2 NO => NAD + H+ + 2 Nitrate  (cytosol)

286. nitric oxide, NADPH2:oxygen oxidoreductase (rxn03991), EC 1.14.12.17
   NADPH + 2 O2 + 2 NO => NADP + H+ + 2 Nitrate  (cytosol)

287. S-adenosyl-L-methionine:(E)-prop-1-ene-1,2,3-tricarboxylate (rxn04016), EC 2.1.1.144
   S-Adenosyl-L-methionine + trans-Aconitate => S-Adenosyl-homocysteine + (E)-3-(Methoxycarbonyl)pent-2-enedioate  (cytosol)

288. rxn04286
   dTDP-4-oxo-6-deoxy-D-glucose <=> dTDP-3-oxo-6-deoxy-D-glucose  (cytosol)

289. ferreirin:NADP+ oxidoreductase (rxn04418), EC 1.3.1.45
   NADPH + H+ + Dehydroferreirin <=> NADP + Ferreirin  (cytosol)

290. rxn04866, EC 1.1.1.271
   NADPH + H+ + GDP-4-keto-6-L-deoxygalactose => NADP + GDP-L-fucose  (cytosol)

291. GDP-L-fucose:beta-D-galactosyl-R 2-fucosyltransferase (rxn06581), EC 2.4.1.69
   GDP-L-fucose + beta-D-Galactosyl-R <=> GDP + alpha-L-Fucosyl-1,2-beta-D-galactosyl-R  (cytosol)

292. L-iditol:NAD+ 2-oxidoreductase (rxn04943), EC 1.1.1.14
   NADH + H+ + L-Sorbose => NAD + L-Iditol  (cytosol)

293. CoA:NADP+ oxidoreductase (rxn04960), EC 1.8.1.14
   NADPH + H+ + CoA-disulfide => NADP + 2 CoA  (cytosol)

294. di-trans,poly-cis-decaprenyl-diphosphate:isopentenyl-diphosphate (rxn05030), EC 2.5.1.31
   Isopentenyldiphosphate + all trans Decaprenyl diphosphate => PPi + Bactoprenyl diphosphate  (cytosol)

295. murein polymerizing transglycosylase 2 (three linked units) (rxn08958)
   Undecaprenyl-diphospho-N-acetylmuramoyl--N-acetylglucosamine-L-ala-D-glu-meso-2-6-diaminopimeloyl-D-ala-D-ala + two linked disacharide pentapeptide murein units (uncrosslinked, middle of chain) <=> Bactoprenyl diphosphate + three linked disacharide pentapeptide murein units (uncrosslinked, middle of chain)  (cytosol)

296. murein crosslinking transpeptidase 1A:(A2pm->D-ala) (periplasm) (rxn08889)
   three linked disacharide pentapeptide murein units (uncrosslinked, middle of chain) <=> 2 D-Alanine + three disacharide linked murein units (pentapeptide crosslinked tetrapeptide (A2pm->D-ala) tetrapeptide corsslinked tetrapeptide (A2pm->D-ala)) (middle of chain)  (cytosol)

297. murein D,D-carboxypeptidase (murein5px4p) (periplasm) (rxn08890), EC 3.4.16.4
   H2O + two disacharide linked murein units, pentapeptide crosslinked tetrapeptide (A2pm->D-ala) (middle of chain) <=> D-Alanine + two disacharide linked murein units, tetrapeptide corsslinked tetrapeptide (A2pm->D-ala) (middle of chain)  (cytosol)

298. murein D,D-carboxypeptidase (murein5px4px4p) (periplasm) (rxn08891), EC 3.4.16.4
   H2O + three disacharide linked murein units (pentapeptide crosslinked tetrapeptide (A2pm->D-ala) tetrapeptide corsslinked tetrapeptide (A2pm->D-ala)) (middle of chain) <=> D-Alanine + three disacharide linked murein units (tetrapeptide crosslinked tetrapeptide (A2pm->D-ala) & tetrapeptide corsslinked tetrapeptide (A2pm->D-ala)) (middle of chain)  (cytosol)

299. murein D,D-carboxypeptidase (murein5p5p) (periplasm) (rxn08892), EC 3.4.16.4
   H2O + two linked disacharide pentapeptide murein units (uncrosslinked, middle of chain) <=> D-Alanine + two linked disacharide pentapeptide and tetrapeptide murein units (uncrosslinked, middle of chain)  (cytosol)

300. murein D,D-carboxypeptidase (murein5p4p) (periplasm) (rxn08893), EC 3.4.16.4
   H2O + two linked disacharide pentapeptide and tetrapeptide murein units (uncrosslinked, middle of chain) <=> D-Alanine + two linked disacharide tetrapeptide murein units (uncrosslinked, middle of chain)  (cytosol)

301. murein D,D-carboxypeptidase (murein5p3p) (periplasm) (rxn08894), EC 3.4.16.4
   H2O + two linked disacharide pentapeptide and tripeptide murein units (uncrosslinked, middle of chain) <=> D-Alanine + two linked disacharide tetrapeptide and tripeptide murein units (uncrosslinked, middle of chain)  (cytosol)

302. murein L,D-carboxypeptidase (murein4p4p) (periplasm) (rxn08927), EC 3.4.17.13
   H2O + two linked disacharide tetrapeptide murein units (uncrosslinked, middle of chain) <=> D-Alanine + two linked disacharide tetrapeptide and tripeptide murein units (uncrosslinked, middle of chain)  (cytosol)

303. murein L,D-carboxypeptidase (murein4p3p) (periplasm) (rxn08929), EC 3.4.17.13
   H2O + two linked disacharide tetrapeptide and tripeptide murein units (uncrosslinked, middle of chain) <=> D-Alanine + two linked disacharide tripeptide murein units (uncrosslinked, middle of chain)  (cytosol)

304. murein D,D-endopeptidase (murein5px4p) (periplasm) (rxn08897)
   H2O + two disacharide linked murein units, pentapeptide crosslinked tetrapeptide (A2pm->D-ala) (middle of chain) <=> two linked disacharide pentapeptide and tetrapeptide murein units (uncrosslinked, middle of chain)  (cytosol)

305. 5'-ribonucleotide phosphohydrolase (rxn05050), EC 3.1.3.5
   H2O + 5'-Ribonucleotide => Phosphate + H+ + Ribonucleoside  (cytosol)

306. D-glucitol:NADP+ oxidoreductase (rxn05085), EC 1.1.1.289
   NADPH + H+ + L-Sorbose => NADP + Sorbitol  (cytosol)

307. S-prenyl-L-cysteine:oxygen oxidoreductase (rxn05089), EC 1.8.3.5
   H2O + O2 + Prenyl-L-cysteine => H2O2 + L-Cysteine + Prenal  (cytosol)

308. FACOAL140(ISO) (rxn05247), EC 6.2.1.3
   ATP + CoA + H+ + fa1 => PPi + AMP + fa1coa  (cytosol)

309. FACOAL150(anteiso) (rxn05248), EC 6.2.1.3
   ATP + CoA + H+ + fa4 => PPi + AMP + fa4coa  (cytosol)

310. FACOAL150(ISO) (rxn05249), EC 6.2.1.3
   ATP + CoA + H+ + fa3 => PPi + AMP + fa3coa  (cytosol)

311. FACOAL160(ISO) (rxn05250), EC 6.2.1.3
   ATP + CoA + H+ + fa6 => PPi + AMP + fa6coa  (cytosol)

312. FACOAL170(anteiso) (rxn05251), EC 6.2.1.3
   ATP + CoA + H+ + fa12 => PPi + AMP + fa12coa  (cytosol)

313. FACOAL170(ISO) (rxn05252), EC 6.2.1.3
   ATP + CoA + H+ + fa11 => PPi + AMP + fa11coa  (cytosol)

314. Chloride:hydrogen-peroxide oxidoreductase (rxn05762), EC 1.11.1.10
   H2O2 + 2 Cl- + 2 RH <=> 2 H2O + 2 RCl  (cytosol)

315. Dinucleotide nucleotidohydrolase (rxn05763), EC 3.6.1.9
   H2O + Dinucleotide => 2 Mononucleotide  (cytosol)

316. Acyl-CoA hydrolase (rxn05824), EC 3.1.2.18, 3.1.2.19, 3.1.2.20
   H2O + Acyl-CoA => CoA + Carboxylic acid + H+  (cytosol)

317. Aldehyde:NAD+ oxidoreductase (rxn05853), EC 1.2.1.3
   H2O + NAD + RCHO => NADH + Carboxylic acid + 2 H+  (cytosol)

318. Acyl phosphate phosphohydrolase (rxn05854), EC 3.6.1.7
   H2O + Acyl phosphate => Phosphate + Carboxylic acid + 2 H+  (cytosol)

319. 3-Acylpyruvate acylhydrolase (rxn05856), EC 3.7.1.5
   H2O + 3-Acylpyruvate => Pyruvate + Carboxylic acid + H+  (cytosol)

320. Secondary_alcohol:NAD+ oxidoreductase (rxn05872), EC 1.1.1.1
   NADH + H+ + Ketone => NAD + Secondary alcohol  (cytosol)

321. primary_alcohol:NADP+ oxidoreductase (rxn05873), EC 1.1.1.2, 1.1.1.71
   NADPH + H+ + RCHO => NADP + 1-Alcohol  (cytosol)

322. 1-Haloalkane halidohydrolase (rxn06155), EC 3.8.1.5
   H2O + 1-Haloalkane <=> H+ + 1-Alcohol + Halide  (cytosol)

323. (S)-2-haloacid halidohydrolase (rxn06500), EC 3.8.1.2, 3.8.1.10
   H2O + (S)-2-Haloacid <=> 2 H+ + Halide + (R)-2-Hydroxyacid  (cytosol)

324. Orthophosphoric-monoester phosphohydrolase (alkaline optimum) (rxn05874), EC 3.1.3.1, 3.1.3.2
   H2O + Phosphate monoester => Phosphate + Alcohol + H+  (cytosol)

325. Dethiobiotin:sulfur sulfurtransferase (rxn05927), EC 2.8.1.6
   2 S-Adenosyl-L-methionine + S + Dethiobiotin => 2 L-Methionine + BIOT + 2 5'-Deoxyadenosine  (cytosol)

326. Formate acetyltransferase-glycine (rxn06768), EC 1.97.1.4
   S-Adenosyl-L-methionine + Dihydroflavodoxin + [Formate C-acetyltransferase]-glycine <=> L-Methionine + 5'-Deoxyadenosine + Flavodoxin semiquinone + [Formate C-acetyltransferase]-glycin-2-yl radical  (cytosol)

327. Aminotransferase (rxn11347)
   L-Methionine + 3MOP <=> L-Isoleucine + 4-methylthio 2-oxobutyrate  (cytosol)

328. L-Histidinal:NAD+ oxidoreductase (rxn05934), EC 1.1.1.23
   2 NADH + H+ + L-Histidine => H2O + 2 NAD + L-Histidinal  (cytosol)

329. 2-Lysophosphatidylcholine acylhydrolase (rxn05962), EC 3.1.1.5
   2 H2O + Lecithin => 2 Carboxylic acid + 2 H+ + Glycerophosphocholine  (cytosol)

330. (S)-2-Hydroxy-acid:oxygen 2-oxidoreductase (rxn05979), EC 1.1.3.15
   O2 + (S)-2-Hydroxyacid => H2O2 + 2-Oxo acid  (cytosol)

331. rxn05778, EC 1.4.1.1, 1.4.1.2, 1.4.1.3, 1.4.1.4, 1.4.1.5, 1.4.1.7, 1.4.1.8, 1.4.1.9, 1.4.1.10, 1.4.1.12, 1.4.1.15, 1.4.1.19, 1.4.1.20
   NADH + NH3 + 2-Oxo acid => H2O + NAD + alpha-Amino acid  (cytosol)

332. rxn05779, EC 1.4.1.1, 1.4.1.2, 1.4.1.3, 1.4.1.4, 1.4.1.5, 1.4.1.7, 1.4.1.8, 1.4.1.9, 1.4.1.10, 1.4.1.12, 1.4.1.15, 1.4.1.19, 1.4.1.20
   NADPH + NH3 + 2-Oxo acid => H2O + NADP + alpha-Amino acid  (cytosol)

333. triacylglycerol acylhydrolase (rxn05990), EC 3.1.1.3, 3.1.1.34, 3.1.1.79
   H2O + Triglyceride => Carboxylic acid + H+ + 1,2-Diacyl-sn-glycerol  (cytosol)

334. 1,2-Diacyl-sn-glycerol acylhydrolase (rxn06218), EC 3.1.1.3
   H2O + 1,2-Diacyl-sn-glycerol => Carboxylic acid + H+ + 2-Glyceride  (cytosol)

335. acyl-[acyl-carrier-protein]:NAD+ oxidoreductase (rxn05994), EC 1.3.1.9
   NADH + H+ + trans-2,3-Dehydroacyl-[acyl-carrier protein] => NAD + Acyl-[acyl-carrier protein]  (cytosol)

336. NADH:ubiquinone oxidoreductase (rxn06108), EC 1.6.5.3
   NADH + H+ + Q => NAD + QH2  (cytosol)

337. Electron-transferring-flavoprotein:ubiquinone oxidoreductase (rxn06692), EC 1.5.5.1
   Q + Reduced electron-transferring flavoprotein <=> QH2 + Electron-transferring flavoprotein  (cytosol)

338. Protein glutamine amidohydrolase (rxn06194), EC 3.5.1.44
   H2O + Protein glutamine => NH3 + Protein glutamate  (cytosol)

339. Hydorogen-peroxide:hydrogen-peroxide oxidoreductase (rxn06212), EC 1.11.1.6
   2 O2 + 2 3-Hydroxyanthranilate => 2 H2O2 + 2 H+ + Cinnavalininate  (cytosol)

340. UDPgalactose:beta-D-galactosyl-1,4-N-acetyl-D-glucosaminide (rxn06244), EC 2.4.1.87
   UDP-galactose + beta-D-Galactosyl-1,4-N-acetyl-D-glucosaminyl-R <=> UDP + alpha-D-Galactosyl-1,3-beta-D-galactosyl-1,4-N-acetyl-D- glucosaminyl-R  (cytosol)

341. rxn06285, EC 2.1.1.72
   S-Adenosyl-L-methionine + DNA adenine => S-Adenosyl-homocysteine + H+ + DNA 6-methylaminopurine  (cytosol)

342. tRNA-uridine uracilmutase (rxn06298), EC 5.4.99.12
   tRNA uridine => tRNA pseudouridine  (cytosol)

343. alpha-L-fucoside fucohydrolase (rxn06328), EC 3.2.1.51
   H2O + alpha-L-Fucoside => Alcohol + L-Fucose  (cytosol)

344. (3R)-3-Hydroxyacyl-CoA hydro-lyase (rxn06347), EC 4.2.1.17
   (R)-3-Hydroxyacyl-CoA <=> H2O + cis-2,3-Dehydroacyl-CoA  (cytosol)

345. S-Adenosyl-L-methionine:unsaturated-phospholipid methyltransferase (rxn06373), EC 2.1.1.79
   S-Adenosyl-L-methionine + Phospholipid olefinic fatty acid => S-Adenosyl-homocysteine + H+ + Phospholipid cyclopropane fatty acid  (cytosol)

346. rxn06394, EC 3.2.1.18
   H2O + GM3 => Neu5Ac + LacCer  (cytosol)

347. tRNA-guanine:queuine tRNA-ribosyltransferase (rxn06485), EC 2.4.2.29
   Base Q + tRNA guanine => H+ + Guanine + tRNA queuine  (cytosol)

348. Monocarboxylic acid amide amidohydrolase (rxn06522), EC 3.5.1.4
   H2O + Monocarboxylic acid amide => NH3 + Carboxylic acid  (cytosol)

349. NADH:protein-disulfide oxidoreductase (rxn06525), EC 1.8.1.8
   NAD + Protein dithiol => NADH + H+ + Protein disulfide  (cytosol)

350. NADPH:protein-disulfide oxidoreductase (rxn06526), EC 1.8.1.8
   NADP + Protein dithiol <=> NADPH + H+ + Protein disulfide  (cytosol)

351. S-(2-Hydroxyacyl)glutathione hydrolase (rxn06584), EC 3.1.2.6
   H2O + S-(2-Hydroxyacyl)glutathione => GSH + 2-Hydroxy carboxylate  (cytosol)

352. arsenate reductase (rxn08171), EC 1.20.4.1
   2 GSH + 2 H+ + Arsenate <=> H2O + Oxidized glutathione + Arsenite  (cytosol)

353. glutathione:NAD+ oxidoreductase (rxn00070), EC 1.8.1.7
   NADH + H+ + Oxidized glutathione => NAD + 2 GSH  (cytosol)

354. Aminoacyl-tRNA aminoacylhydrolase (rxn06624), EC 3.1.1.29
   H2O + N-Substituted aminoacyl-tRNA => H+ + tRNA + N-Substituted amino acid  (cytosol)

355. rxn06655, EC 1.1.1.170, 1.1.1.270, 1.14.13.72
   3 NADPH + 3 O2 + 3 H+ + Methostenol => 4 H2O + 3 NADP + CO2 + Lathosterol  (cytosol)

356. Digalactosyl-diacylglycerol galactohydrolase (rxn06701), EC 3.2.1.22
   H2O + DGDG => Galactose + MGDG  (cytosol)

357. rxn06760, EC 3.2.1.18
   H2O + GD1a => Neu5Ac + GM1  (cytosol)

358. D-Galactosyl-N-acetyl-D-galactosaminyl-(N-acetylneuraminyl)-D- (rxn06751), EC 3.2.1.23
   H2O + GM1 => Galactose + GM2  (cytosol)

359. rxn06752, EC 3.2.1.18
   H2O + GM2 => Neu5Ac + GA2  (cytosol)

360. Cyanoglycoside glucohydrolase (rxn06823), EC 3.2.1.21
   H2O + Cyanoglycoside => D-Glucose + Cyanohydrin  (cytosol)